One subsystem of EMBL GEMs Prolixibacter bellariivorans ATCC BAA 1284, a genome-scale metabolic model of Prolixibacter bellariivorans ATCC BAA 1284: 67 reactions and 38 genes.
The model file names no subsystems; reactions are grouped by the subsystem or pathway that their identifiers have in BiGG, VMH, KEGG or MetaCyc, so a group may be only a fragment of its pathway.

reaction | equation | compartment | EC | gene rule | PMID
2 Phosphoglycolate transport inout via proton symport | H+ [extracellular space] + 2-Phosphoglycolate [extracellular space] <=> 2-Phosphoglycolate [cytosol] + H+ [cytosol] | several | - | - | -
L arabinitol transport via passive diffusion | L Arabinitol [extracellular space] <=> L Arabinitol [cytosol] | several | - | - | -
Adenosine transport in via proton symport | Adenosine [extracellular space] + H+ [extracellular space] => Adenosine [cytosol] + H+ [cytosol] | several | - | WP_081782345.1 | -
L-arabinose transport via proton symport | L-Arabinose [extracellular space] + H+ [extracellular space] <=> L-Arabinose [cytosol] + H+ [cytosol] | several | - | WP_025864156.1 or WP_036984216.1 | -
L aspartate reversible transport via proton symport | L-Aspartate [extracellular space] + H+ [extracellular space] <=> L-Aspartate [cytosol] + H+ [cytosol] | several | - | WP_025863867.1 | -
Cadmium transport out via ABC system | ATP [cytosol] + Cadmium [cytosol] + H2O [cytosol] => ADP [cytosol] + H+ [cytosol] + Phosphate [cytosol] + Cadmium [extracellular space] | several | 3.6.3.46 | WP_025866327.1 | -
Cadminum transport out via antiport | Cadmium [cytosol] + H+ [extracellular space] + Potassium [extracellular space] => H+ [cytosol] + Potassium [cytosol] + Cadmium [extracellular space] | several | - | WP_025863883.1 | -
Choline sulfate transport in via ABC system | ATP [cytosol] + H2O [cytosol] + Choline sulfate [extracellular space] => ADP [cytosol] + H+ [cytosol] + Phosphate [cytosol] + Choline sulfate [cytosol] | several | - | - | -
Citrate transport in via Ni complex | Citrate [extracellular space] + H+ [extracellular space] + Nickel [extracellular space] => Citrate [cytosol] + H+ [cytosol] + Nickel [cytosol] | several | - | - | -
COAt | CoA [extracellular space] <=> CoA [cytosol] | several | - | - | -
Cobalt (Co+2) transport via diffusion (extracellular to cytoplasm) | Co2+ [cytosol] <=> Co2+ [extracellular space] | several | - | WP_027585813.1 | -
Copper export via ATPase | ATP [cytosol] + Cu2+ [cytosol] + H2O [cytosol] => ADP [cytosol] + H+ [cytosol] + Phosphate [cytosol] + Cu2+ [extracellular space] | several | 3.6.3.4 | WP_025865312.1 | -
Cys Gly transport in via symport | Cys-Gly [extracellular space] + H+ [extracellular space] => Cys-Gly [cytosol] + H+ [cytosol] | several | - | - | -
Cytidine transport in via proton symport | Cytidine [extracellular space] + H+ [extracellular space] => Cytidine [cytosol] + H+ [cytosol] | several | - | WP_081782345.1 | -
D-alanine transport via proton symport | D-Alanine [extracellular space] + H+ [extracellular space] <=> D-Alanine [cytosol] + H+ [cytosol] | several | - | WP_025864285.1 or WP_025864397.1 | -
Dodecanoate transport via proton symport | Dodecanoate (n-C12:0) [periplasm] + H+ [periplasm] => Dodecanoate (n-C12:0) [cytosol] + H+ [cytosol] | several | - | - | -
Dextrin transport in via proton symport | H+ [extracellular space] + Dextrin [extracellular space] => H+ [cytosol] + Dextrin [cytosol] | several | - | - | -
Dihydroxyacetone transport via facilitated diffusion | Dihydroxyacetone [extracellular space] <=> Dihydroxyacetone [cytosol] | several | - | - | -
D-serine transport via proton symport | H+ [extracellular space] + D-Serine [extracellular space] <=> H+ [cytosol] + D-Serine [cytosol] | several | - | WP_025864397.1 | -
Iron (II) transport via ABC system | ATP [cytosol] + H2O [cytosol] + Fe2+ [extracellular space] => ADP [cytosol] + Fe2+ [cytosol] + H+ [cytosol] + Phosphate [cytosol] | several | - | WP_027585836.1 or WP_027585840.1 or WP_027586253.1 | -
Iron  III  dicitrate transport via ABC system | ATP [cytosol] + H2O [cytosol] + 2 Citrate [extracellular space] + Fe3+ [extracellular space] => ADP [cytosol] + 2 Citrate [cytosol] + Fe3+ [cytosol] + H+ [cytosol] + Phosphate [cytosol] | several | - | WP_025865268.1 | -
D-fructose transport in via proton symport (periplasm) | D-Fructose [periplasm] + H+ [periplasm] => D-Fructose [cytosol] + H+ [cytosol] | several | - | WP_027585606.1 | -
D galactose transport in via proton symport | D-Galactose [extracellular space] + H+ [extracellular space] => D-Galactose [cytosol] + H+ [cytosol] | several | - | WP_025862718.1 or WP_036984216.1 | -
Galactitol transport via PEP:Pyr PTS | Phosphoenolpyruvate [cytosol] + Galactitol [extracellular space] => Galactitol 1-phosphate [cytosol] + Pyruvate [cytosol] | several | - | - | -
D gluconate transport via proton symport | H+ [extracellular space] + D Gluconate [extracellular space] => H+ [cytosol] + D Gluconate [cytosol] | several | - | WP_025864440.1 | -
D-gluconate transport via proton symport, reversible | D-Gluconate [extracellular space] + H+ [extracellular space] <=> D-Gluconate [cytosol] + H+ [cytosol] | several | - | WP_025864440.1 or WP_025865795.1 | -
Glucan transport via ATP transporter | ATP [cytosol] + H2O [cytosol] + Beta-1,3/1,4-glucan (Barley, n=6, Glc beta1->3,4 Glc) [extracellular space] => ADP [cytosol] + H+ [cytosol] + Phosphate [cytosol] + Beta-1,3/1,4-glucan (Barley, n=6, Glc beta1->3,4 Glc) [cytosol] | several | - | - | -
Glucan transport via ATP transporter | ATP [cytosol] + H2O [cytosol] + Beta-1,3/1,4-glucan (Barley, n=4, Glc beta1->3,4 Glc) [extracellular space] => ADP [cytosol] + H+ [cytosol] + Phosphate [cytosol] + Beta-1,3/1,4-glucan (Barley, n=4, Glc beta1->3,4 Glc) [cytosol] | several | - | - | -
L glutamate transport via proton symport  reversible | L-Glutamate [extracellular space] + H+ [extracellular space] <=> L-Glutamate [cytosol] + H+ [cytosol] | several | - | WP_025863867.1 | -
Na+/glutamate symport | L-Glutamate [extracellular space] + Sodium [extracellular space] => L-Glutamate [cytosol] + Sodium [cytosol] | several | - | WP_025863867.1 | -
Glycine betaine transport via ABC system | ATP [cytosol] + H2O [cytosol] + Glycine betaine [extracellular space] => ADP [cytosol] + Glycine betaine [cytosol] + H+ [cytosol] + Phosphate [cytosol] | several | - | WP_025864768.1 and WP_025864769.1 and WP_025864770.1 | -
Glycine betaine transport via proton symport, reversible | Glycine betaine [extracellular space] + H+ [extracellular space] <=> Glycine betaine [cytosol] + H+ [cytosol] | several | - | - | -
Hexadecanoate transport via proton symport | H+ [periplasm] + Hexadecanoate (n-C16:0) [periplasm] => H+ [cytosol] + Hexadecanoate (n-C16:0) [cytosol] | several | - | WP_025863496.1 | -
Indoleacetaldehyde transport  extracellular | Indole 3 acetaldehyde [cytosol] <=> Indole 3 acetaldehyde [extracellular space] | several | - | - | -
Inosine transport in via proton symport | H+ [extracellular space] + Inosine [extracellular space] => H+ [cytosol] + Inosine [cytosol] | several | - | WP_081782345.1 | -
Inositol transport in via proton symport | H+ [extracellular space] + Myo-Inositol [extracellular space] <=> H+ [cytosol] + Myo-Inositol [cytosol] | several | - | - | -
Potassium transport via uniport (facilitated diffusion) | Potassium [extracellular space] => Potassium [cytosol] | several | - | WP_027585186.1 | -
Laminoribiose transport via ABC-transporter | ATP [cytosol] + H2O [cytosol] + Laminaribiose [extracellular space] => ADP [cytosol] + H+ [cytosol] + Phosphate [cytosol] + Laminaribiose [cytosol] | several | - | - | -
Malate HNa lactate antiporter | L-Lactate [cytosol] + Sodium [cytosol] + 2 H+ [extracellular space] + L-Malate [extracellular space] => 2 H+ [cytosol] + L-Malate [cytosol] + L-Lactate [extracellular space] + Sodium [extracellular space] | several | - | WP_025865623.1 | -
MALTHPabc | ATP [cytosol] + H2O [cytosol] + Maltoheptaose [extracellular space] => ADP [cytosol] + H+ [cytosol] + Maltoheptaose [cytosol] + Phosphate [cytosol] | several | - | - | -
Mannotetraose transport via ABC transporter | ATP [cytosol] + H2O [cytosol] + Mannotetraose [extracellular space] => ADP [cytosol] + H+ [cytosol] + Phosphate [cytosol] + Mannotetraose [cytosol] | several | - | - | -
Magnesium transport via ABC system | ATP [cytosol] + H2O [cytosol] + Magnesium [extracellular space] => ADP [cytosol] + H+ [cytosol] + Magnesium [cytosol] + Phosphate [cytosol] | several | 3.6.3.2 | WP_027586014.1 | -
Magnesium transport in/out via permease (no H+) | Magnesium [extracellular space] => Magnesium [cytosol] | several | - | WP_027585813.1 | -
Manganese transport via ABC system | ATP [cytosol] + H2O [cytosol] + Mn2+ [extracellular space] => ADP [cytosol] + H+ [cytosol] + Mn2+ [cytosol] + Phosphate [cytosol] | several | 3.6.3.35 | WP_025862833.1 and WP_025862834.1 and WP_027585194.1 | -
Manganese transport in via proton symport | H+ [extracellular space] + Mn2+ [extracellular space] => H+ [cytosol] + Mn2+ [cytosol] | several | - | WP_025866037.1 | -
Sodium proton antiporter (H:NA is 2) | Sodium [cytosol] + 2 H+ [extracellular space] => 2 H+ [cytosol] + Sodium [extracellular space] | several | - | WP_025864564.1 | -
Ammonia ireversible transport (periplasm) | H+ [periplasm] + Ammonium [periplasm] => H+ [cytosol] + Ammonium [cytosol] | several | - | WP_025863407.1 | -
O-antigen unit (O5) translocase | H+ [periplasm] + Undecaprenyl diphosphate galactose-rhamnose-mannose-abequose-acetyl [cytosol] => H+ [cytosol] + Undecaprenyl diphosphate galactose-rhamnose-mannose-abequose-acetyl [periplasm] | several | - | - | -
O-antigen unit (O5) translocase | Undecaprenyl diphosphate galactose-rhamnose-mannose-abequose-acetyl [periplasm] => Undecaprenyl diphosphate galactose-rhamnose-mannose-abequose-acetyl [extracellular space] | several | - | - | -
Pdima translocase | Phthiocerol dimycocerosate A (Mtb) [cytosol] => Phthiocerol dimycocerosate A (Mtb) [extracellular space] | several | - | - | -
Phosphate transport via ABC system | ATP [cytosol] + H2O [cytosol] + Phosphate [extracellular space] => ADP [cytosol] + H+ [cytosol] + 2 Phosphate [cytosol] | several | 3.6.3.27 | WP_027586038.1 | -
Phosphate transport in/out via three Na+ symporter | 3 Sodium [extracellular space] + Phosphate [extracellular space] => 3 Sodium [cytosol] + Phosphate [cytosol] | several | - | WP_025865558.1 | -
L-proline transport via ABC system | ATP [cytosol] + H2O [cytosol] + L-Proline [extracellular space] => ADP [cytosol] + H+ [cytosol] + Phosphate [cytosol] + L-Proline [cytosol] | several | - | WP_025864768.1 and WP_025864769.1 and WP_025864770.1 | -
QUINtex | Quinate [extracellular space] <=> Quinate [periplasm] | several | - | WP_036984185.1 | -
Raffinose transport in via proton symport | H+ [extracellular space] + Raffinose [extracellular space] => H+ [cytosol] + Raffinose [cytosol] | several | - | - | -
Sulfate transport in via proton symport | H+ [extracellular space] + Sulfate [extracellular space] => H+ [cytosol] + Sulfate [cytosol] | several | - | WP_025862599.1 or WP_025865338.1 or WP_025865684.1 | -
Sulfur diffusion | Sulfur [extracellular space] <=> Sulfur [cytosol] | several | - | none (spontaneous) | -
Thymidine transport in via proton symport | H+ [extracellular space] + Thymidine [extracellular space] => H+ [cytosol] + Thymidine [cytosol] | several | - | WP_081782345.1 | -
Trehalose transport via PEP:Pyr PTS | Phosphoenolpyruvate [cytosol] + Trehalose [extracellular space] => Pyruvate [cytosol] + Alpha,alpha'-Trehalose 6-phosphate [cytosol] | several | 2.7.1.69 | - | -
Tetradecanoate transport via proton symport | H+ [periplasm] + Tetradecanoate (n-C14:0) [periplasm] => H+ [cytosol] + Tetradecanoate (n-C14:0) [cytosol] | several | - | - | -
Urate permease | H+ [extracellular space] + Urate [extracellular space] <=> H+ [cytosol] + Urate [cytosol] | several | - | - | -
Xylotriose ABC transport | ATP [cytosol] + H2O [cytosol] + Xylotriose [extracellular space] => ADP [cytosol] + H+ [cytosol] + Phosphate [cytosol] + Xylotriose [cytosol] | several | - | - | -
Oligo-xylan ABC transport | ATP [cytosol] + H2O [cytosol] + Xylan (4 backbone units, 1 glcur side chain) [extracellular space] => ADP [cytosol] + H+ [cytosol] + Phosphate [cytosol] + Xylan (4 backbone units, 1 glcur side chain) [cytosol] | several | - | - | -
Xylobiose ABC transport | ATP [cytosol] + H2O [cytosol] + Xylobiose [extracellular space] => ADP [cytosol] + H+ [cytosol] + Phosphate [cytosol] + Xylobiose [cytosol] | several | - | - | -
D-xylose transport in via proton symport | H+ [extracellular space] + D-Xylose [extracellular space] => H+ [cytosol] + D-Xylose [cytosol] | several | - | WP_027585414.1 or WP_036984216.1 | -
Zinc transport out via antiport | Zinc [cytosol] + H+ [extracellular space] + Potassium [extracellular space] => H+ [cytosol] + Potassium [cytosol] + Zinc [extracellular space] | several | - | WP_025863883.1 | -
Zinc transport via ABC system | ATP [cytosol] + H2O [cytosol] + Zinc [extracellular space] => ADP [cytosol] + H+ [cytosol] + Phosphate [cytosol] + Zinc [cytosol] | several | 3.6.3.5 | WP_025862833.1 and WP_025862834.1 and WP_027585194.1 | -

Genes: WP_081782345.1, WP_025864156.1, WP_036984216.1, WP_025863867.1, WP_025866327.1, WP_025863883.1, WP_027585813.1, WP_025865312.1, WP_025864285.1, WP_025864397.1, WP_027585836.1, WP_027585840.1, WP_027586253.1, WP_025865268.1, WP_027585606.1, WP_025862718.1, WP_025864440.1, WP_025865795.1, WP_025864768.1, WP_025864769.1, WP_025864770.1, WP_025863496.1, WP_027585186.1, WP_025865623.1, WP_027586014.1, WP_025862833.1, WP_025862834.1, WP_027585194.1, WP_025866037.1, WP_025864564.1, WP_025863407.1, WP_027586038.1, WP_025865558.1, WP_036984185.1, WP_025862599.1, WP_025865338.1, WP_025865684.1, WP_027585414.1

Subsystem: Transport